A KEGG organism pathway
Organism: Vagococcus fluvialis (Prokaryotes > Bacteria > Bacilli > Vagococcus)
Genes are placed on KEGG's reference pathway by orthology. The organism may not use every step.

Reaction sequence 1
(1) Acetyl-CoA <=> Acetyl phosphate. Acetyl-CoA + Orthophosphate <=> CoA + Acetyl phosphate (R00230, EC 2.3.1.8). Catalysed by phosphate acetyltransferase: pta (K5K99_03935).
(2) Acetyl phosphate <=> Acetate. ATP + Acetate <=> ADP + Acetyl phosphate (R00315, EC 2.7.2.1). Catalysed by acetate kinase: K5K99_00600.

Further reactions
L-Alanine <=> Pyruvate. L-Alanine + NAD+ + H2O <=> Pyruvate + Ammonia + NADH + H+ (R00396, EC 1.4.1.1). Catalysed by alanine dehydrogenase: ald (K5K99_07865).

This pathway is Taurine and hypotaurine metabolism - Vagococcus fluvialis.
KEGG pathway vfv00430
Class: Metabolism > Metabolism of other amino acids

Modules complete in this genome
Phosphate acetyltransferase-acetate kinase pathway, acetyl-CoA => acetate (M00579)
